Organism: Jimgerdemannia flammicorona. Proteins placed by automatic annotation (unreviewed entries).

Member: ribonucleoside-diphosphate reductase (EC 1.17.4.1). Genes: BC936DRAFT_147092 (A0A433D667), BC936DRAFT_140481 (A0A433DH01), BC938DRAFT_481172 (A0A433QHJ2), BC938DRAFT_472964 (A0A433QTP2)
  a 2'-deoxyribonucleoside 5'-diphosphate + [thioredoxin]-disulfide + H2O = a ribonucleoside 5'-diphosphate + [thioredoxin]-dithiol [RHEA:23252]

Pathway: DNA replication (genetic information processing) in Jimgerdemannia flammicorona.
